Organism: Escherichia coli (strain 55989 / EAEC)
Category: Metabolic
Propagated by homology from PW001021

Summary:
Fatty acid oxidation is also known as beta-oxidation. Fatty acids are an important energy source because they are anhydrous and can be reduced. Fatty acids are good sources of energy as they yield more energy than carbohydrates. The fatty acid oxidation pathway degrades fatty acids into acetyl-CoA under anaerobic and aerobic conditions. Enzymes of this pathway can process short and long chain fatty acids. The first step in the pathway is the conversion of acyl-CoA to enoyl-CoA. The pathway continues in a cycle, each turn removing two carbon atoms from the input acyl-CoA to produce acetyl-CoA. Each turn also produces NADH.

Reactions among these elements:
1. 3-Hydroxytetradecanoyl-CoA => (2E)-Tetradecenoyl-CoA; catalyst: fatty acid oxidation complex, α component (fadB)
2. Tetradecanoyl-CoA  + Hydrogen Ion + an oxidized electron-transfer flavoprotein  => Reduced electron-transfer flavoprotein + (2E)-Tetradecenoyl-CoA

Proteins:
Fatty acid oxidation complex subunit alpha (fadB, B7L9A7)

Genes in the diagram:
paaF, entE, yqeF, paaE, fadJ

Compounds and other labels in the diagram:
(2E)-Tetradecenoyl-CoA; 3-Hydroxytetradecanoyl-CoA; 3-Oxoadipyl-CoA; 3-Oxotetradecanoyl-CoA; Acetyl-CoA; Adenosine monophosphate; Adenosine triphosphate; an oxidized electron-transfer flavoprotein ; Coenzyme A; Fatty acid; Hydrogen Ion; Lauroyl-CoA; Myristic acid; NAD; NADH; Protein; Reduced electron-transfer flavoprotein; Tetradecanoyl-CoA ; Water

Pathway: Fatty Acid Oxidation (Myristate) (PW379509)